CoA synthesis in Eggerthella lenta 16A
Subsystem of AGORA2 Eggerthella lenta 16A, a genome-scale metabolic model of Eggerthella lenta 16A, version 2.01. It holds 11 reactions and 22 genes.

1. acyl-carrier protein synthase, EC 2.7.8.7
   apoprotein + Coenzyme A => acyl carrier protein + proton + adenosine 3,5-bismonophosphate(4-)  (cytosol)
   Genes: (Eggerthella_lenta_16A.CDS.2536_CDS or Eggerthella_lenta_16A.CDS.2536) or (Eggerthella_lenta_16A.CDS.241_CDS or Eggerthella_lenta_16A.CDS.241)

2. 2 dehydropantoate formaldehyde lyase 3 methyl 2 oxobutanoate forming
   2-Dehydropantoate <=> 3-methyl-2-oxobutanoate + formaldehyde  (cytosol)
   Genes: Eggerthella_lenta_16A.CDS.3444 or Eggerthella_lenta_16A.CDS.3444_CDS

3. 3-methyl-2-oxobutanoate hydroxymethyltransferase, EC 2.1.2.11
   3-methyl-2-oxobutanoate + Water + 5,10-Methylenetetrahydrofolate => 2-Dehydropantoate + 5,6,7,8-Tetrahydrofolate  (cytosol)
   Genes: (Eggerthella_lenta_16A.CDS.2202_CDS or Eggerthella_lenta_16A.CDS.2202) or (Eggerthella_lenta_16A.CDS.3444 or Eggerthella_lenta_16A.CDS.3444_CDS)

4. 2 dehydropantoate 2 reductase, EC 1.1.1.169
   2-Dehydropantoate + proton + Nicotinamide adenine dinucleotide phosphate - reduced <=> Nicotinamide adenine dinucleotide phosphate + (R)-Pantoate  (cytosol)
   Genes: Eggerthella_lenta_16A.CDS.849_CDS or Eggerthella_lenta_16A.CDS.849

5. pantothenate synthase, EC 6.3.2.1
   beta-alanine + ATP + (R)-Pantoate => AMP + proton + (R)-Pantothenate + Diphosphate  (cytosol)
   Genes: Eggerthella_lenta_16A.CDS.2203 or Eggerthella_lenta_16A.CDS.2203_CDS

6. Pantothenate Kinase, EC 2.7.1.33
   ATP + (R)-Pantothenate => D-4-Phosphopantothenate + ADP + proton  (cytosol)
   Genes: Eggerthella_lenta_16A.CDS.2665_CDS or Eggerthella_lenta_16A.CDS.2665 or Eggerthella_lenta_16A.CDS.1465 or Eggerthella_lenta_16A.CDS.1465_CDS

7. Phosphopantothenate-Cysteine Ligase, EC 6.3.2.-, 6.3.2.5
   D-4-Phosphopantothenate + ATP + L-cysteine => N-((R)-4-Phosphopantothenoyl)-L-cysteine + AMP + proton + Diphosphate  (cytosol)
   Genes: Eggerthella_lenta_16A.CDS.3332 or Eggerthella_lenta_16A.CDS.3332_CDS

8. Phosphopantothenoylcysteine Decarboxylase, EC 4.1.1.36
   N-((R)-4-Phosphopantothenoyl)-L-cysteine + proton => Carbon dioxide + Pantetheine 4-phosphate  (cytosol)
   Genes: (Eggerthella_lenta_16A.CDS.3332_CDS or Eggerthella_lenta_16A.CDS.3332) and (Eggerthella_lenta_16A.CDS.3332_CDS or Eggerthella_lenta_16A.CDS.3332)

9. Phosphopantetheine Adenylyltransferase (Ec 2.7.7.3)
   ATP + proton + Pantetheine 4-phosphate => Dephospho-CoA + Diphosphate  (cytosol)
   Genes: Eggerthella_lenta_16A.CDS.205_CDS or Eggerthella_lenta_16A.CDS.205

10. Dephospho Coenzyme A Kinase, EC 2.7.1.24
   ATP + Dephospho-CoA => ADP + Coenzyme A + proton  (cytosol)
   Genes: Eggerthella_lenta_16A.CDS.1787 or Eggerthella_lenta_16A.CDS.1787_CDS

11. (R)-4-Phosphopantothenate:L-Cysteine Ligase Ec:6.3.2.5
   D-4-Phosphopantothenate + CTP + L-cysteine => N-((R)-4-Phosphopantothenoyl)-L-cysteine + CMP + proton + Diphosphate  (cytosol)
   Genes: Eggerthella_lenta_16A.CDS.3332 or Eggerthella_lenta_16A.CDS.3332_CDS

Genes: Eggerthella_lenta_16A.CDS.3444, Eggerthella_lenta_16A.CDS.3444_CDS, Eggerthella_lenta_16A.CDS.2536_CDS, Eggerthella_lenta_16A.CDS.2536, Eggerthella_lenta_16A.CDS.241_CDS, Eggerthella_lenta_16A.CDS.241, Eggerthella_lenta_16A.CDS.1787, Eggerthella_lenta_16A.CDS.1787_CDS, Eggerthella_lenta_16A.CDS.849_CDS, Eggerthella_lenta_16A.CDS.849, Eggerthella_lenta_16A.CDS.2202_CDS, Eggerthella_lenta_16A.CDS.2202, Eggerthella_lenta_16A.CDS.2203, Eggerthella_lenta_16A.CDS.2203_CDS, Eggerthella_lenta_16A.CDS.2665_CDS, Eggerthella_lenta_16A.CDS.2665, Eggerthella_lenta_16A.CDS.1465, Eggerthella_lenta_16A.CDS.1465_CDS, Eggerthella_lenta_16A.CDS.3332_CDS, Eggerthella_lenta_16A.CDS.3332, Eggerthella_lenta_16A.CDS.205_CDS, Eggerthella_lenta_16A.CDS.205